TRNA-queuosine biosynthesis in Desulfacinum hydrothermale DSM 13146

Class: tRNA modification. Proteins placed by automatic annotation (unreviewed entries).

Member: preQ1 synthase (EC 1.7.1.13). Genes: queF (SAMN02746041_01713, A0A1W1XH83)
  7-aminomethyl-7-carbaguanine + 2 NADP(+) = 7-cyano-7-carbaguanine + 2 NADPH + 3 H(+) [RHEA:13409]
Member: tRNA-guanosine(34) preQ1 transglycosylase (EC 2.4.2.29). Genes: tgt (SAMN02746041_00919, A0A1W1XA70)
  7-aminomethyl-7-carbaguanine + guanosine(34) in tRNA = 7-aminomethyl-7-carbaguanosine(34) in tRNA + guanine [RHEA:24104]
Member: S-adenosylmethionine:tRNA ribosyltransferase-isomerase (EC 2.4.99.17). Genes: queA (SAMN02746041_00920, A0A1W1X9C5)
  7-aminomethyl-7-carbaguanosine(34) in tRNA + S-adenosyl-L-methionine = epoxyqueuosine(34) in tRNA + adenine + L-methionine + 2 H(+) [RHEA:32155]
Member: epoxyqueuosine reductase (EC 1.17.99.6). Genes: queH (SAMN02746041_00435, A0A1W1X210)
  epoxyqueuosine(34) in tRNA + AH2 = queuosine(34) in tRNA + A + H2O [RHEA:32159]
